# Amino acid metabolism > biosynthesis > aspartate family > aspartate-derived amino acids > lysine > diaminopimelate decarboxylase

Organism: Lotus japonicus
Source: MapMan bin assignment (PLAZA 5.0)

Genes assigned to this bin (1):
- Lj1g0019257

Identifier: 4.1.2.2.3.5
Parent bin: Amino acid metabolism > biosynthesis > aspartate family > aspartate-derived amino acids > lysine
